A KEGG organism pathway
Organism: Staphylococcus condimenti (Prokaryotes > Bacteria > Bacilli > Staphylococcus)
The steps and any description are KEGG's general ones. This genome's genes are matched to them by orthology.

Interactions and regulation (reference wiring, genes placed by orthology)
- Key: -> activation, -| inhibition, => induced expression, =| repressed expression, --- binding, -+- dissociation, ..> indirect effect, -/- lost interaction, ... state change.
- Orthophosphate is linked to the complex of A4G25_02325 [pstB] + A4G25_02320 [pstA] + A4G25_02315 [pstC] + A4G25_02310 [pstS] (relation type not given)
- Teichoic acid is linked to the complex of A4G25_00125 [tagH]/A4G25_06245 [tagH] + A4G25_00130 [tagG]/A4G25_06240 [tagG] (relation type not given)
- Hemine is linked to the complex of A4G25_10830 [hrtA] + A4G25_10825 [hrtB] (relation type not given)
- Spermidine/Putrescine is linked to the complex of A4G25_04090 [potA] + A4G25_04085 [potB] + A4G25_04080 [potC] + A4G25_04075 [potD] (relation type not given)
- Fe3+ is linked to the complex of A4G25_08955 [afuC] + A4G25_08965 [afuB] + A4G25_08960 [afuA] (relation type not given)
- Molybdate is linked to the complex of A4G25_11295 [modC] + A4G25_11290 [modB] + A4G25_11285 [modA] (relation type not given)
- L-Cystine is linked to the complex of A4G25_10600 [tcyC] + A4G25_10595 [tcyB] + A4G25_10590 [tcyA] (relation type not given)
- L-Arginine/L-Lysine/L-Histidine is linked to the complex of A4G25_00325 [artQ] + glnQ (relation type not given)
- Betaine/Choline/L-Proline is linked to the complex of A4G25_05830 [opuA]/A4G25_10475 [opuA] + A4G25_10480 [opuBD]/A4G25_10490 [opuBD] + A4G25_05825 [opuC]/A4G25_10485 [opuC]/A4G25_08975 [opuC] (relation type not given)
- Colistin sulfate/Polymyxin B is linked to the complex of A4G25_06155 [vraF] + A4G25_06150 [vraG] (relation type not given)
- D-Methionine is linked to the complex of A4G25_09250 [metN]/A4G25_05385 [metN] + A4G25_09255 [metI]/A4G25_05380 [metI] + A4G25_09260 [metQ]/A4G25_12510 [metQ]/A4G25_05375 [metQ] (relation type not given)
- Oligopeptide is linked to the complex of A4G25_04965 [oppF] + A4G25_04970 [oppD] + A4G25_04975 [oppC] + A4G25_04980 [oppB] + A4G25_04960 [oppA] (relation type not given)
- Fe(III)dicitrate is linked to the complex of A4G25_11725 [fecB]/A4G25_03040 [fecB]/A4G25_02645 [fecB] + A4G25_11730 [fecC] + fecD (relation type not given)
- Manganese is linked to the complex of A4G25_06305 [mntA] + A4G25_06310 [mntB] + A4G25_06315 [mntC] (relation type not given)
- Zinc cation is linked to the complex of A4G25_01575 [znuC] + A4G25_01580 [znuB] + A4G25_10295 [znuA] (relation type not given)
- Biotin is linked to A4G25_11250 [bioY]/A4G25_09055 [bioY] (relation type not given)
- Biotin is linked to the complex of A4G25_11595 [ecfT]/A4G25_04205 [ecfT]/A4G25_07670 [ecfT] + cbiO + A4G25_11250 [bioY]/A4G25_09055 [bioY] + A4G25_11590 [ecfA2] (relation type not given)

Genes
- A4G25_11285: molybdate ABC transporter substrate-binding protein [K02020]
- A4G25_11290: molybdenum ABC transporter permease subunit [K02018]
- A4G25_11295: molybdenum ABC transporter ATP-binding protein [K02017; EC 7.3.2.5]
- A4G25_08960: ABC transporter substrate-binding protein [K02012]
- A4G25_08965: ABC transporter permease [K02011]
- A4G25_08955: ABC transporter ATP-binding protein [K02010; EC 7.2.2.7]
- A4G25_04075: spermidine/putrescine ABC transporter substrate-binding protein [K11069]
- A4G25_04080: spermidine/putrescine ABC transporter permease [K11070]
- A4G25_04085: spermidine/putrescine ABC transporter permease [K11071]
- A4G25_04090: spermidine/putrescine ABC transporter ATP-binding protein [K11072; EC 7.6.2.11]
- A4G25_05825: glycine/betaine ABC transporter permease [K05845]
- A4G25_10485: glycine/betaine ABC transporter substrate-binding protein [K05845]
- A4G25_08975: glycine/betaine ABC transporter substrate-binding protein [K05845]
- A4G25_10480: choline ABC transporter permease [K05846]
- A4G25_10490: amino acid ABC transporter permease [K05846]
- A4G25_05830: glycine/betaine ABC transporter ATP-binding protein [K05847; EC 7.6.2.9]
- A4G25_10475: glycine/betaine ABC transporter ATP-binding protein [K05847; EC 7.6.2.9]
- A4G25_08160: D-ribose pyranase [K06726; EC 5.4.99.62]
- A4G25_02310: thioredoxine reductase [K02040]
- A4G25_02315: phosphate ABC transporter permease subunit PstC [K02037]
- A4G25_02320: phosphate ABC transporter, permease protein PstA [K02038]
- A4G25_02325: phosphate ABC transporter ATP-binding protein [K02036; EC 7.3.2.1]
- A4G25_10590: amino acid ABC transporter substrate-binding protein [K02424]
- A4G25_10595: amino acid ABC transporter permease [K10009]
- A4G25_10600: amino acid ABC transporter ATP-binding protein [K10010; EC 7.4.2.1]
- A4G25_00325: glutamate ABC transporter permease [K17077]
- glnQ (A4G25_00330): glutamine ABC transporter ATP-binding protein [K23060; EC 7.4.2.1]
- A4G25_09260: methionine ABC transporter substrate-binding protein [K02073]
- A4G25_12510: methionine ABC transporter substrate-binding protein [K02073]
- A4G25_05375: methionine ABC transporter substrate-binding protein [K02073]
- A4G25_09255: methionine ABC transporter permease [K02072]
- A4G25_05380: methionine ABC transporter permease [K02072]
- A4G25_09250: methionine ABC transporter ATP-binding protein [K02071]
- A4G25_05385: methionine ABC transporter ATP-binding protein [K02071]
- A4G25_04960: peptide ABC transporter substrate-binding protein [K15580]
- A4G25_04980: peptide ABC transporter permease [K15581]
- A4G25_04975: peptide ABC transporter permease [K15582]
- A4G25_04970: peptide ABC transporter ATP-binding protein [K15583]
- A4G25_04965: peptide ABC transporter ATP-binding protein [K10823]
- A4G25_11725: iron citrate ABC transporter substrate-binding protein [K23181]
- A4G25_03040: iron citrate ABC transporter substrate-binding protein [K23181]
- A4G25_02645: iron citrate ABC transporter substrate-binding protein [K23181]
- fecD (A4G25_11735): iron-dicitrate transporter subunit FecD [K23182]
- A4G25_11730: iron-siderophore ABC transporter permease [K23183]
- A4G25_06315: manganese ABC transporter substrate-binding protein [K19975]
- A4G25_06310: manganese ABC transporter permease [K19976]
- A4G25_06305: phosphonate ABC transporter ATP-binding protein [K19973; EC 7.2.2.5]
- A4G25_10295: ABC transporter substrate-binding protein [K09815]
- A4G25_01580: metal ABC transporter permease [K09816]
- A4G25_01575: zinc ABC transporter ATP-binding protein [K09817; EC 7.2.2.20]
- A4G25_11250: biotin biosynthesis protein BioY [K03523]
- A4G25_09055: BioY family transporter [K03523]
- A4G25_11595: transporter [K16785]
- A4G25_04205: cobalt ABC transporter permease [K16785]
- A4G25_07670: hypothetical protein [K16785]
- cbiO (A4G25_11585): energy-coupling factor transporter ATPase [K16786; EC 7.-.-.-]
- A4G25_11590: energy-coupling factor transporter ATPase [K16787; EC 7.-.-.-]
- A4G25_00130: hypothetical protein [K09692]
- A4G25_06240: teichoic acid ABC transporter permease [K09692]
- A4G25_00125: teichoic acid ABC transporter ATP-binding protein [K09693; EC 7.5.2.4]
- A4G25_06245: teichoic acid export protein ATP-binding subunit [K09693; EC 7.5.2.4]
- A4G25_10825: heme ABC transporter permease [K09813]
- A4G25_10830: hemin ABC transporter ATP-binding protein [K09814; EC 7.6.2.-]
- A4G25_07470: peptide ABC transporter ATP-binding protein [K16917]
- A4G25_06150: ABC transporter permease [K19080]
- A4G25_06155: bacitracin ABC transporter ATP-binding protein [K19079]
- A4G25_10280: multidrug ABC transporter permease/ATP-binding protein [K18889]
- A4G25_10285: multidrug ABC transporter ATP-binding protein [K18890]
- A4G25_06215: antibiotic ABC transporter ATP-binding protein [K18104; EC 7.6.2.2]
- A4G25_06025: cysteine ABC transporter ATP-binding protein [K16012]
- A4G25_06030: cysteine ABC transporter ATP-binding protein [K16013]

Name of this pathway: ABC transporters - Staphylococcus condimenti
KEGG pathway scv02010
Class: Environmental Information Processing > Membrane transport

The ATP-binding cassette (ABC) transporters form one of the largest known protein families, and are widespread in bacteria, archaea, and eukaryotes. They couple ATP hydrolysis to active transport of a wide variety of substrates such as ions, sugars, lipids, sterols, peptides, proteins, and drugs. The structure of a prokaryotic ABC transporter usually consists of three components; typically two integral membrane proteins each having six transmembrane segments, two peripheral proteins that bind and hydrolyze ATP, and a periplasmic (or lipoprotein) substrate-binding protein. Many of the genes for the three components form operons as in fact observed in many bacterial and archaeal genomes. On the other hand, in a typical eukaryotic ABC transporter, the membrane spanning protein and the ATP-binding protein are fused, forming a multi-domain protein with the membrane-spanning domain (MSD) and the nucleotide-binding domain (NBD).
